AP1G2: predicted functional interactions
Reactome functional interaction network. Organism: Homo sapiens.

AP1G2 has a predicted functional interaction (classifier score) with AP1B1 (0.92), AP1M1 (0.96), AP1M2 (0.96), AP1S1 (0.96), AP1S2 (0.99), AP1S3 (0.98), AP2B1 (0.92), AP2M1 (0.92), AP4B1 (0.93), CLTCL1 (0.89), SYNRG (0.91), XPO1 (0.89).